Glycine cleavage in Cupriavidus necator N-1

Genome GCF_000219215.1 (Betaproteobacteria); 5 of 5 orthologous groups present.

- GcvP1, Glycine cleavage system protein P (pyridoxal-binding), N-terminal domain (COG0403; EC 1.4.4.2): CNE_RS17460 (WP_013958368.1, 976 aa)
  N(6)-[(R)-lipoyl]-L-lysyl-[glycine-cleavage complex H protein] + glycine + H(+) = N(6)-[(R)-S(8)-aminomethyldihydrolipoyl]-L-lysyl-[glycine-cleavage complex H protein] + CO2
- GcvP2, Glycine cleavage system protein P (pyridoxal-binding), C-terminal domain (COG1003; EC 1.4.4.2): CNE_RS17460 (WP_013958368.1, 976 aa)
  N(6)-[(R)-lipoyl]-L-lysyl-[glycine-cleavage complex H protein] + glycine + H(+) = N(6)-[(R)-S(8)-aminomethyldihydrolipoyl]-L-lysyl-[glycine-cleavage complex H protein] + CO2
- GcvT, Glycine cleavage system protein T (aminomethyltransferase) (COG0404; EC 2.1.2.10): CNE_RS17450 (WP_013958367.1, 375 aa), CNE_RS27445 (WP_013953557.1, 831 aa)
  N(6)-[(R)-S(8)-aminomethyldihydrolipoyl]-L-lysyl-[protein] + (6S)-5,6,7,8-tetrahydrofolate = N(6)-[(R)-dihydrolipoyl]-L-lysyl-[protein] + (6R)-5,10-methylene-5,6,7,8-tetrahydrofolate + NH4(+)
- GcvH, Glycine cleavage system protein H (lipoate-binding) (COG0509): CNE_RS17455 (WP_010812169.1, 126 aa)
- Lpd, Dihydrolipoyl dehydrogenase (COG1249; EC 1.8.1.4): CNE_RS06825 (WP_013956393.1, 594 aa), CNE_RS10860 (WP_013957185.1, 474 aa), CNE_RS17985 (WP_013958470.1, 489 aa), CNE_RS23270 (WP_013952730.1, 463 aa), CNE_RS26420 (WP_013953355.1, 459 aa)
  N(6)-[(R)-dihydrolipoyl]-L-lysyl-[protein] + NAD(+) = N(6)-[(R)-lipoyl]-L-lysyl-[protein] + NADH + H(+)
